# Exopolysaccharide biosynthesis - Mesotoga prima
KEGG pathway mpg00543
Organism: Mesotoga prima (Prokaryotes > Bacteria > Thermotogota > Mesotoga)
Projected from a reference pathway through KEGG orthologs, so not all of it need apply to this organism.
Class: Metabolism > Glycan biosynthesis and metabolism

## Genes
* Theba_2010: UDP-N-acetylmuramyl pentapeptide phosphotransferase/UDP-N-acetylglucosamine-1-phosphate transferase [K02851; EC 2.7.8.33, 2.7.8.35]
* Theba_0248: serine acetyltransferase [K00640; EC 2.3.1.30]
* Theba_1127: serine acetyltransferase [K00640; EC 2.3.1.30]
* Theba_1386: hypothetical protein [K13663; EC 2.3.1.-]
